LPS core biosynthesis in Rhodoblastus acidophilus

Class: Bacterial outer membrane biogenesis. Proteins placed by automatic annotation (unreviewed entries).

Member: lipid IVA 3-deoxy-D-manno-octulosonic acid transferase (EC 2.4.99.12). Genes: SAMN06265338_101849 (A0A212QMU1)
  lipid IVA (E. coli) + CMP-3-deoxy-beta-D-manno-octulosonate = alpha-Kdo-(2->6)-lipid IVA (E. coli) + CMP + H(+) [RHEA:28066]
